# Quorum sensing - Alkalibacter rhizosphaerae
KEGG pathway alka02024
Organism: Alkalibacter rhizosphaerae (Prokaryotes > Bacteria > Clostridia > Alkalibacter)
Genes are placed on KEGG's reference pathway by orthology. The organism may not use every step.
Class: Cellular Processes > Cellular community - prokaryotes

Interactions and regulation (reference wiring, genes placed by orthology):
J0B03_02560 [luxS] is linked to R-THMF (relation type not given).

Genes:
J0B03_02560: S-ribosylhomocysteine lyase [K07173; EC 4.4.1.21]
J0B03_08435: MBL fold metallo-hydrolase [K20257; EC 3.1.2.32]
J0B03_01870: 3-deoxy-7-phosphoheptulonate synthase [K01626; EC 2.5.1.54]
J0B03_05880: response regulator transcription factor [K07667]
J0B03_02645: ABC transporter substrate-binding protein [K01999]
J0B03_03920: ABC transporter substrate-binding protein [K01999]
J0B03_02640: branched-chain amino acid ABC transporter permease [K01997]
J0B03_03915: branched-chain amino acid ABC transporter permease [K01997]
J0B03_02635: branched-chain amino acid ABC transporter permease [K01998]
J0B03_03910: branched-chain amino acid ABC transporter permease [K01998]
J0B03_02630: ABC transporter ATP-binding protein [K01995]
J0B03_03905: ABC transporter ATP-binding protein [K01995]
J0B03_02625: ABC transporter ATP-binding protein [K01996]
J0B03_03900: ABC transporter ATP-binding protein [K01996]
J0B03_00275: Crp/Fnr family transcriptional regulator [K10914]
J0B03_03645: Crp/Fnr family transcriptional regulator [K10914]
ribD (J0B03_07760): bifunctional diaminohydroxyphosphoribosylaminopyrimidine deaminase/5-amino-6-(5-phosphoribosylamino)uracil reductase RibD [K11752; EC 3.5.4.26, 1.1.1.193]
J0B03_02895: peptide ABC transporter substrate-binding protein [K15580]
J0B03_03265: peptide ABC transporter substrate-binding protein [K15580]
J0B03_02900: ABC transporter permease [K15581]
J0B03_03260: ABC transporter permease [K15581]
J0B03_02905: ABC transporter permease [K15582]
J0B03_03255: ABC transporter permease [K15582]
J0B03_02910: ABC transporter ATP-binding protein [K15583]
J0B03_03250: ABC transporter ATP-binding protein [K15583]
J0B03_02915: ABC transporter ATP-binding protein [K10823]
J0B03_03245: ATP-binding cassette domain-containing protein [K10823]
J0B03_00005: ABC transporter substrate-binding protein [K02035]
J0B03_00015: ABC transporter permease [K02034]
J0B03_00020: ABC transporter ATP-binding protein [K02031]
J0B03_00025: ATP-binding cassette domain-containing protein [K02032]
J0B03_06970: YidC/Oxa1 family membrane protein insertase [K03217]
secE (J0B03_06555): preprotein translocase subunit SecE [K03073]
secG (J0B03_10515): preprotein translocase subunit SecG [K03075]
secY (J0B03_06385): preprotein translocase subunit SecY [K03076]
yajC (J0B03_01435): preprotein translocase subunit YajC [K03210]
secA (J0B03_09345): preprotein translocase subunit SecA [K03070; EC 7.4.2.8]
ftsY (J0B03_01130): signal recognition particle-docking protein FtsY [K03110]
ffh (J0B03_01120): signal recognition particle protein [K03106; EC 3.6.5.4]
